Glycerophospholipid metabolism in Phaeodactylibacter luteus

Class: Membrane lipid metabolism. Proteins placed by automatic annotation (unreviewed entries).

Member: glycerol-3-phosphate dehydrogenase [NAD(P)(+)] (EC 1.1.1.94); glycerol-3-phosphate dehydrogenase (NAD(+)) (EC 1.1.1.8). Genes: gpsA (FRY97_01710, A0A5C6S6V2)
  sn-glycerol 3-phosphate + NAD(+) = dihydroxyacetone phosphate + NADH + H(+) [RHEA:11092]
  sn-glycerol 3-phosphate + NADP(+) = dihydroxyacetone phosphate + NADPH + H(+) [RHEA:11096]
